One subsystem of Path2Models BMID000000141242, a genome-scale metabolic model of Helicobacter acinonychis (strain Sheeba): 9 reactions and 5 genes.
The model assigns no subsystems; reactions are grouped by the KEGG pathway of their KEGG reaction, so a group may be only a fragment of its pathway. Arrows are two-way because the pipeline did not curate directions.

reaction | equation | compartment | EC | gene rule | PMID
5,10-methylenetetrahydrofolate,NADPH:dUMP C-methyltransferase | H(+) + (6R)-5,10-methylenetetrahydrofolate + dUMP + NADPH <-> dTMP + NADP(+) + (6S)-5,6,7,8-tetrahydrofolate | intracellular | 2.1.1.148 | thyX [Hac_1786] | -
5,10-methylenetetrahydrofolate:NADP+ oxidoreductase | (6R)-5,10-methylenetetrahydrofolate + NADP(+) <-> (6R)-5,10-methenyltetrahydrofolate + NADPH | intracellular | 1.5.1.5 | folD [Hac_1435] | -
5,10-Methenyltetrahydrofolate 5-hydrolase (decyclizing) | H2O + (6R)-5,10-methenyltetrahydrofolate <-> H(+) + 10-formyltetrahydrofolate(2-) | intracellular | 3.5.4.9, 6.3.4.3 | folD [Hac_1435] | -
10-Formyltetrahydrofolate amidohydrolase | H2O + 10-formyltetrahydrofolate(2-) <-> H(+) + formate + (6S)-5,6,7,8-tetrahydrofolate | intracellular | 3.5.1.10 | purU [Hac_1657] | -
5,10-Methylenetetrahydrofolate:glycine hydroxymethyltransferase | (6R)-5,10-methylenetetrahydrofolate + H2O + glycine <-> L-serine + (6S)-5,6,7,8-tetrahydrofolate | intracellular | 2.1.2.1 | HAC_RS01660 [Hac_0369] | -
10-Formyltetrahydrofolate:L-methionyl-tRNA N-formyltransferase | (6S)-5,6,7,8-tetrahydrofolate + N-formylmethionyl-tRNA(fMet) <-> 10-formyltetrahydrofolate(2-) + Met-tRNA(Met) | intracellular | 2.1.2.9 | fmt [Hac_0573] | -
5,10-Methylenetetrahydrofolate:D-alanine 2-hydroxymethyltransferase | D-alanine zwitterion + (6R)-5,10-methylenetetrahydrofolate + H2O <-> 2-methylserine zwitterion + (6S)-5,6,7,8-tetrahydrofolate | intracellular | 2.1.2.7 | HAC_RS01660 [Hac_0369] | -
S-aminomethyldihydrolipoylprotein:(6S)-tetrahydrofolate aminomethyltransferase (ammonia-forming) | NH4(+) + dihydrolipoylprotein + (6R)-5,10-methylenetetrahydrofolate <-> (6S)-5,6,7,8-tetrahydrofolate + S(8)-aminomethyldihydrolipoylprotein | intracellular | 2.1.2.10 | HAC_RS01660 [Hac_0369] | -
5,10-methylenetetrahydrofolate:NAD+ oxidoreductase | (6R)-5,10-methylenetetrahydrofolate + NAD(+) <-> NADH(2-) + (6R)-5,10-methenyltetrahydrofolate | intracellular | 1.5.1.15, 1.5.1.5 | folD [Hac_1435] | -

Subsystem: One carbon pool by folate